L-lysine degradation via saccharopine pathway in Pedobacter yulinensis

Class: Amino-acid degradation. Proteins placed by automatic annotation (unreviewed entries).

Sub-pathway: glutaryl-CoA from L-lysine
Step 6 of 6: dihydrolipoyllysine-residue succinyltransferase (EC 2.3.1.61). Genes: C7T94_06570 (A0A2T3HPQ8)
  N(6)-[(R)-dihydrolipoyl]-L-lysyl-[protein] + succinyl-CoA = N(6)-[(R)-S(8)-succinyldihydrolipoyl]-L-lysyl-[protein] + CoA [RHEA:15213]
